KBase model GCF_000970285.1: Transport, Inner Membrane
Organism: Methanosarcina horonobensis HB-1 = JCM 15518
11 reactions and 11 genes.
The model file names no subsystems; reactions are grouped by the subsystem or pathway that their identifiers have in BiGG, VMH, KEGG or MetaCyc, so a group may be only a fragment of its pathway.

reaction | equation | compartment | EC | gene rule | PMID
Cob(1)alamin transport via ABC system | H2O [cytosol] + ATP [cytosol] + Cbl [extracellular space] → ADP [cytosol] + Phosphate [cytosol] + H+ [cytosol] + Cbl [cytosol] | several | 3.6.3.33 | MSHOH_RS00510 and MSHOH_RS16940 and MSHOH_RS11640 and MSHOH_RS12950 | -
Na+/glutamate symport | L-Glutamate [extracellular space] + Na+ [extracellular space] ⇌ L-Glutamate [cytosol] + Na+ [cytosol] | several | - | MSHOH_RS09620 or MSHOH_RS19210 | -
nonpolar-amino-acid-transporting ATPase | H2O [cytosol] + ATP [cytosol] + L-Leucine [extracellular space] → ADP [cytosol] + Phosphate [cytosol] + H+ [cytosol] + L-Leucine [cytosol] | several | 3.6.3.22 | MSHOH_RS14890 and MSHOH_RS12065 | -
ATP phosphohydrolase (taurine-importing) | H2O [cytosol] + ATP [cytosol] + Taurine [extracellular space] → ADP [cytosol] + Phosphate [cytosol] + H+ [cytosol] + Taurine [cytosol] | several | 3.6.3.36, 3.A.1.17.- | MSHOH_RS21580 | -
Glycine betaine transport via ABC system | H2O [cytosol] + ATP [cytosol] + BET [extracellular space] → ADP [cytosol] + Phosphate [cytosol] + H+ [cytosol] + BET [cytosol] | several | 3.A.1.12.- | MSHOH_RS08300 or MSHOH_RS06290 | -
nonpolar-amino-acid-transporting ATPase | H2O [cytosol] + ATP [cytosol] + L-Proline [extracellular space] → ADP [cytosol] + Phosphate [cytosol] + H+ [cytosol] + L-Proline [cytosol] | several | 3.6.3.22 | MSHOH_RS06290 | -
Crotono-betaine ABC transport | H2O [cytosol] + ATP [cytosol] + crotonobetaine [extracellular space] → ADP [cytosol] + Phosphate [cytosol] + H+ [cytosol] + crotonobetaine [cytosol] | several | - | MSHOH_RS08300 | -
nonpolar-amino-acid-transporting ATPase | H2O [cytosol] + ATP [cytosol] + L-Isoleucine [extracellular space] → ADP [cytosol] + Phosphate [cytosol] + H+ [cytosol] + L-Isoleucine [cytosol] | several | 3.6.3.22 | MSHOH_RS14890 and MSHOH_RS12065 | -
nonpolar-amino-acid-transporting ATPase | H2O [cytosol] + ATP [cytosol] + L-Valine [extracellular space] → ADP [cytosol] + Phosphate [cytosol] + H+ [cytosol] + L-Valine [cytosol] | several | 3.6.3.22 | MSHOH_RS14890 and MSHOH_RS12065 | -
D-glucose transport via PEP:Pyr PTS | D-Glucose [extracellular space] + Phosphoenolpyruvate [cytosol] → Pyruvate [cytosol] + D-glucose-6-phosphate [cytosol] | several | - | - | -
manganese transport in via proton symport | Mn2+ [extracellular space] + H+ [extracellular space] → Mn2+ [cytosol] + H+ [cytosol] | several | 2.A.55.-.- | - | -